Organism: Olea europaea
Source: MapMan bin assignment (PLAZA 5.0)

Genes assigned to this bin (2):
- Oeu024071.1
- Oeu029644.1

MapMan bin: Photosynthesis > photophosphorylation > photosystem I > PS-I complex > component PsaH
Identifier: 1.1.4.2.8
Parent bin: Photosynthesis > photophosphorylation > photosystem I > PS-I complex
